Pathway: Mannose type O-glycan biosynthesis - Empidonax traillii (willow flycatcher)
KEGG pathway etl00515
Organism: Empidonax traillii (willow flycatcher) (Eukaryotes > Animals > Birds > Passeriformes)
Genes are placed on KEGG's reference pathway by orthology. The organism may not use every step.
Class: Metabolism > Glycan biosynthesis and metabolism

Biosynthesis of mammalian O-mannosyl glycans is initiated by the transfer of mannose from mannose-P-Dol to serine or threonine residue, followed by extensions with N-acetylglucosamine (GlcNAc) and galactose (Gal) to generate core M1, M2 and M3 glycans. Core M1 and M2 glycans can then be further attached by fucose residues, sialic acid terminals and sulfatded glucuroinc acid terminals. Core M3 glycan is involved in the synthesis of alpha-dystroglycan, a heavily glycosylated protein found in muscle and brain tissues. Core M3 glycan contains a tandem repeat of ribitol 5-phosphate (Rbo5P) and -alpha3-GlcA-beta3-Xyl- repeating structures. Defects of genes encoding core glycans and modified core M3 glycans are associated with various congenital diseases, such as muscular dystrophies caused by reduced O-mannosylation of alpha-dystroglycan in skeletal muscles.

O-glycan biosynthesis, mannose type (core M3) (module M00872, partly present)
1. Dolichyl phosphate D-mannose + [Protein]-L-serine => (Man)1 (Ser/Thr)1. Dolichyl phosphate D-mannose + [Protein]-L-serine <=> Dolichyl phosphate + G13027 (R07620, EC 2.4.1.109). Catalysed by dolichyl-phosphate-mannose-protein mannosyltransferase: POMT2 (114057426), POMT1 (114073804).
2. (Man)1 (Ser/Thr)1 => (GlcNAc)1 (Man)1 (Ser/Thr)1. UDP-N-acetyl-D-glucosamine + G13027 <=> UDP + G13087 (R11407, EC 2.4.1.312). Catalysed by protein O-mannose beta-1,4-N-acetylglucosaminyltransferase: POMGNT2 (114064424).
3. (GlcNAc)1 (Man)1 (Ser/Thr)1 => O-mannose core M3. G13087 + UDP-N-acetyl-D-galactosamine <=> O-mannose core M3 + UDP (R12292, EC 2.4.1.313). Catalysed by beta-1,3-N-acetylgalactosaminyltransferase 2: B3GALNT2 (114066550).
4. O-mannose core M3 => Phospho-core M3. O-mannose core M3 + ATP <=> Phospho-core M3 + ADP (R12293, EC 2.7.1.183). Catalysed by glycoprotein-mannosyl O6-kinase: POMK (114062190).
5. New starting compound: CTP + D-Ribitol 5-phosphate => CDP-ribitol. CTP + D-Ribitol 5-phosphate <=> Diphosphate + CDP-ribitol (R02921, EC 2.7.7.40). Catalysed by D-ribitol-5-phosphate cytidylyltransferase: CRPPA (114054598).
6. CDP-ribitol + Phospho-core M3 => (GalNAc)1 (GlcNAc)1 (Man)1 (Rib-ol)1 (P)2 (Ser/Thr)1. Phospho-core M3 + CDP-ribitol <=> G13093 + CMP (R12294, EC 2.7.8.-). Catalysed by fukutin: FKTN (114057128).
7. (GalNAc)1 (GlcNAc)1 (Man)1 (Rib-ol)1 (P)2 (Ser/Thr)1 => (GalNAc)1 (GlcNAc)1 (Man)1 (Rib-ol)2 (P)3 (Ser/Thr)1. G13093 + CDP-ribitol <=> G13094 + CMP (R12295, EC 2.7.8.-). Catalysed by fukutin-related protein: FKRP (114073076).
8. (GalNAc)1 (GlcNAc)1 (Man)1 (Rib-ol)2 (P)3 (Ser/Thr)1 => (GalNAc)1 (GlcNAc)1 (Man)1 (Rib-ol)2 (Xyl)1 (P)3 (Ser/Thr)1. UDP-D-xylose + G13094 <=> UDP + G13095 (R12244, EC 2.4.2.61). Catalysed by alpha-dystroglycan beta1,4-xylosyltransferase: RXYLT1 (114059396).
9. (GalNAc)1 (GlcNAc)1 (Man)1 (Rib-ol)2 (Xyl)1 (P)3 (Ser/Thr)1 => (GalNAc)1 (GlcA)1 (GlcNAc)1 (Man)1 (Rib-ol)2 (Xyl)1 (P)3 (Ser/Thr)1. Reaction R12296. No gene is listed for this step.
10. (GalNAc)1 (GlcA)1 (GlcNAc)1 (Man)1 (Rib-ol)2 (Xyl)1 (P)3 (Ser/Thr)1 => (GalNAc)1 (GlcA)1 (GlcNAc)1 (Man)1 (Rib-ol)2 (Xyl)2 (P)3 (Ser/Thr)1. G13096 + UDP-D-xylose <=> G13097 + UDP (R12297, EC 2.4.2.-). Catalysed by glycosyltransferase-like protein LARGE: LARGE1 (114058850), LARGE2 (114059184).
11. (GalNAc)1 (GlcA)1 (GlcNAc)1 (Man)1 (Rib-ol)2 (Xyl)2 (P)3 (Ser/Thr)1 => (GalNAc)1 (GlcA)2 (GlcNAc)1 (Man)1 (Rib-ol)2 (Xyl)2 (P)3 (Ser/Thr)1. G13097 + UDP-D-glucuronate <=> G13098 + UDP (R12298, EC 2.4.1.-). Catalysed by glycosyltransferase-like protein LARGE: LARGE1, LARGE2.

Further reactions
* (Man)1 (Ser/Thr)1 => (GlcNAc)1 (Man)1 (Ser/Thr)1. UDP-N-acetyl-D-glucosamine + G13027 <=> UDP + G13026 (R07619, EC 2.4.1.-). Catalysed by beta-1,2-N-acetylglucosaminyltransferase: POMGNT1 (114062229).
* (GlcNAc)1 (Man)1 (Ser/Thr)1 => (GlcNAc)2 (Man)1 (Ser/Thr)1. UDP-N-acetyl-D-glucosamine + G13026 <=> UDP + G13028 (R07621, EC 2.4.1.-). Catalysed by mannosyl alpha-1,6-glycoprotein beta-1,6-N-acetyl-glucosaminyltransferase, isozyme B: MGAT5B (114058596).

Other genes on the map
* 114055094: galactosylgalactosylxylosylprotein 3-beta-glucuronosyltransferase 1 [K00735; EC 2.4.1.135]
* B3GAT1 (114059530): galactosylgalactosylxylosylprotein 3-beta-glucuronosyltransferase 1 [K00735; EC 2.4.1.135]
* ST3GAL3 (114061767): N-acetyllactosaminide alpha-2,3-sialyltransferase (sialyltransferase 6) [K00781; EC 2.4.3.6]
* FUT9 (114062084): 4-galactosyl-N-acetylglucosaminide 3-alpha-L-fucosyltransferase [K03663; EC 2.4.1.152]
* FUT4 (114057258): galactoside alpha-1,3-fucosyltransferase 4 [K07632; EC 2.4.1.-]
* B4GALT1 (114057877): beta-1,4-galactosyltransferase 1 [K07966; EC 2.4.1.22, 2.4.1.90, 2.4.1.38, 2.4.1.-]
* B4GALT2 (114061818): beta-1,4-galactosyltransferase 2 [K07967; EC 2.4.1.22, 2.4.1.90, 2.4.1.38, 2.4.1.-]
* 114055095: beta-1,4-galactosyltransferase 3 [K07968; EC 2.4.1.90, 2.4.1.38, 2.4.1.-]
* B4GALT3 (114072102): beta-1,4-galactosyltransferase 3 [K07968; EC 2.4.1.90, 2.4.1.38, 2.4.1.-]
* CHST10 (114062877): carbohydrate 3-sulfotransferase 10 [K09674; EC 2.8.2.-]
* B3GAT2 (114057640): galactosylgalactosylxylosylprotein 3-beta-glucuronosyltransferase 2 [K10157; EC 2.4.1.135]
